Phosphatidylethanolamine biosynthesis in Aspergillus vadensis CBS 113365

Class: Phospholipid metabolism. Proteins placed by automatic annotation (unreviewed entries).

Sub-pathway: phosphatidylethanolamine from CDP-diacylglycerol
Step 1 of 2: CDP-diacylglycerol--serine O-phosphatidyltransferase (EC 2.7.8.8). Genes: BO88DRAFT_327206 (A0A319D2J5)
  a CDP-1,2-diacyl-sn-glycerol + L-serine = a 1,2-diacyl-sn-glycero-3-phospho-L-serine + CMP + H(+) [RHEA:16913]
Step 2 of 2: phosphatidylserine decarboxylase (EC 4.1.1.65). Genes: PSD1 (BO88DRAFT_404602, A0A319BC48), PSD2 (BO88DRAFT_404912, A0A319CLK8)
  a 1,2-diacyl-sn-glycero-3-phospho-L-serine + H(+) = a 1,2-diacyl-sn-glycero-3-phosphoethanolamine + CO2 [RHEA:20828]

Not placed at a step:
Other members. Genes: BO88DRAFT_394466 (A0A319B1F7), BO88DRAFT_401596 (A0A319BNQ0)
